Organism: Thiomonas bhubaneswarensis. Proteins placed by automatic annotation (unreviewed entries).

Sub-pathway: FMN from riboflavin (ATP route)
Step 1 of 1: riboflavin kinase (EC 2.7.1.26); FAD synthase (EC 2.7.7.2). Genes: Ga0061069_10725 (A0A0K6I4N2)
  riboflavin + ATP = FMN + ADP + H(+) [RHEA:14357]
  FMN + ATP + H(+) = FAD + diphosphate [RHEA:17237]

Pathway: FMN biosynthesis (cofactor biosynthesis) in Thiomonas bhubaneswarensis.
